Pathway: One carbon pool by folate - Bacillus thuringiensis serovar konkukian 97-27
KEGG pathway btk00670
Organism: Bacillus thuringiensis serovar konkukian 97-27 (Prokaryotes > Bacteria > Bacilli > Bacillus)
Projected from a reference pathway through KEGG orthologs, so not all of it need apply to this organism.
Class: Metabolism > Metabolism of cofactors and vitamins

## C1-unit interconversion, prokaryotes (module M00140, complete in this genome)
1. Tetrahydrofolate <=> 5,10-Methylenetetrahydrofolate. 5,10-Methylenetetrahydrofolate + Glycine + H2O <=> Tetrahydrofolate + L-Serine (R00945, EC 2.1.2.1). Catalysed by glycine hydroxymethyltransferase: glyA (BT9727_4998).
2. 5,10-Methylenetetrahydrofolate <=> 5,10-Methenyltetrahydrofolate. 5,10-Methylenetetrahydrofolate + NADP+ <=> 5,10-Methenyltetrahydrofolate + NADPH (R01220, EC 1.5.1.5). Catalysed by methylenetetrahydrofolate dehydrogenase (NADP+) / methenyltetrahydrofolate cyclohydrolase: folD (BT9727_3923).
3. 5,10-Methenyltetrahydrofolate <=> 10-Formyltetrahydrofolate. 5,10-Methenyltetrahydrofolate + H2O <=> 10-Formyltetrahydrofolate + H+ (R01655, EC 3.5.4.9). Catalysed by methylenetetrahydrofolate dehydrogenase (NADP+) / methenyltetrahydrofolate cyclohydrolase: folD.
4. 10-Formyltetrahydrofolate <=> Tetrahydrofolate. Tetrahydrofolate + Formate + ATP <=> ADP + Orthophosphate + 10-Formyltetrahydrofolate (R00943, EC 6.3.4.3). Catalysed by formate--tetrahydrofolate ligase: fhs (BT9727_1938).

## Further reactions
- L-Cystathionine => L-Cysteine. L-Cystathionine + H2O <=> L-Cysteine + Ammonia + 2-Oxobutanoate (R01001, EC 4.4.1.1). Catalysed by cystathionine gamma-lyase / homocysteine desulfhydrase: metC (BT9727_4105).
- L-Methionine => S-Adenosyl-L-methionine. Orthophosphate + Diphosphate + S-Adenosyl-L-methionine <=> ATP + L-Methionine + H2O (R00177, EC 2.5.1.6). Catalysed by S-adenosylmethionine synthetase: metK (BT9727_4500).
- 5-Methyltetrahydrofolate <=> Tetrahydrofolate. 5-Methyltetrahydrofolate + L-Homocysteine <=> Tetrahydrofolate + L-Methionine (R00946, EC 2.1.1.13). Catalysed by 5-methyltetrahydrofolate--homocysteine methyltransferase: metH (BT9727_3995); methionine synthase / methylenetetrahydrofolate reductase (NADH): metE (BT9727_3996).
- Tetrahydrofolate <=> 5,10-Methylenetetrahydrofolate. [Protein]-S8-aminomethyldihydrolipoyllysine + Tetrahydrofolate <=> Dihydrolipoylprotein + 5,10-Methylenetetrahydrofolate + Ammonia (R04125, EC 2.1.2.10). Catalysed by glycine cleavage system T protein (aminomethyltransferase): gcvT (BT9727_3971).
- 5,10-Methylenetetrahydrofolate <=> Dihydrofolate. dUMP + 5,10-Methylenetetrahydrofolate <=> Dihydrofolate + dTMP (R02101, EC 2.1.1.45). Catalysed by thymidylate synthase: thyA (BT9727_2020).
- Dihydrofolate <=> Tetrahydrofolate. Tetrahydrofolate + NAD+ <=> Dihydrofolate + NADH + H+ (R00936, EC 1.5.1.3). Catalysed by dihydrofolate reductase: dfrA (BT9727_2021).
- Dihydrofolate <=> Tetrahydrofolate. Tetrahydrofolate + NADP+ <=> Dihydrofolate + NADPH + H+ (R00939, EC 1.5.1.3). Catalysed by dihydrofolate reductase: dfrA.
- 5,10-Methylenetetrahydrofolate => 5-Methyltetrahydrofolate. 5-Methyltetrahydrofolate + NAD+ <=> 5,10-Methylenetetrahydrofolate + NADH + H+ (R07168, EC 1.5.1.54). Catalysed by methionine synthase / methylenetetrahydrofolate reductase (NADH): metE.
- 5,10-Methenyltetrahydrofolate => Folinic acid. Folinic acid <=> 5,10-Methenyltetrahydrofolate + H2O (R02300, EC 2.1.2.10). Catalysed by glycine cleavage system T protein (aminomethyltransferase): gcvT.
- Folinic acid => 5,10-Methenyltetrahydrofolate. ATP + Folinic acid + H+ <=> ADP + Orthophosphate + 5,10-Methenyltetrahydrofolate (R02301, EC 6.3.3.2). Catalysed by 5-formyltetrahydrofolate cyclo-ligase: BT9727_4006.
- 5,10-Methenyltetrahydrofolate => Tetrahydrofolate. 5'-Phosphoribosylglycinamide + 5,10-Methenyltetrahydrofolate + H2O <=> 5'-Phosphoribosyl-N-formylglycinamide + Tetrahydrofolate (R04326, EC 2.1.2.2). Catalysed by phosphoribosylglycinamide formyltransferase 1: purN (BT9727_0269).
- 10-Formyltetrahydrofolate <=> Tetrahydrofolate. 10-Formyltetrahydrofolate + 5'-Phosphoribosylglycinamide <=> Tetrahydrofolate + 5'-Phosphoribosyl-N-formylglycinamide (R04325, EC 2.1.2.2). Catalysed by phosphoribosylglycinamide formyltransferase 1: purN.
- 10-Formyltetrahydrofolate <=> Tetrahydrofolate. 10-Formyltetrahydrofolate + 1-(5'-Phosphoribosyl)-5-amino-4-imidazolecarboxamide <=> Tetrahydrofolate + 1-(5'-Phosphoribosyl)-5-formamido-4-imidazolecarboxamide (R04560, EC 2.1.2.3). Catalysed by phosphoribosylaminoimidazolecarboxamide formyltransferase / IMP cyclohydrolase: purH (BT9727_0270).
- Folate => Tetrahydrofolate. Tetrahydrofolate + 2 NAD+ <=> Folate + 2 NADH + 2 H+ (R00937, EC 1.5.1.3). Catalysed by dihydrofolate reductase: dfrA.
- Folate => Tetrahydrofolate. Tetrahydrofolate + 2 NADP+ <=> Folate + 2 NADPH + 2 H+ (R00940, EC 1.5.1.3). Catalysed by dihydrofolate reductase: dfrA.
- Folate <=> Dihydrofolate. Dihydrofolate + NAD+ <=> Folate + NADH + H+ (R02235, EC 1.5.1.3). Catalysed by dihydrofolate reductase: dfrA.
- Folate <=> Dihydrofolate. Dihydrofolate + NADP+ <=> Folate + NADPH + H+ (R02236, EC 1.5.1.3). Catalysed by dihydrofolate reductase: dfrA.

## Other genes on the map
- BT9727_3970: possible glycine dehydrogenase [decarboxylating] subunit 1, glycine cleavage system P-protein subunit 1 [K00282; EC 1.4.4.2]
- BT9727_3969: possible glycine dehydrogenase subunit 2, glycine cleavage system P-protein subunit 2 [K00283; EC 1.4.4.2]
- acoL (BT9727_2536): dihydrolipoamide dehydrogenase [K00382; EC 1.8.1.4]
- pdhD (BT9727_3712): pyruvate dehydrogenase complex E3 component, dihydrolipoamide dehydrogenase [K00382; EC 1.8.1.4]
- bfmbC (BT9727_3906): dihydrolipoamide dehydrogenase [K00382; EC 1.8.1.4]
- gcvH (BT9727_4700): glycine cleavage system H protein [K02437]

## Compounds on the reference map, across all species
Tetrahydrofolate; 5,10-Methylenetetrahydrofolate; 10-Formyltetrahydrofolate; Dihydrofolate; 5-Methyltetrahydrofolate; 5,10-Methenyltetrahydrofolate; Folate; 5-Formiminotetrahydrofolate; Folinic acid

## Modules complete in this genome
- Tetrahydrofolate biosynthesis, GTP => THF (M00126)
- C1-unit interconversion, prokaryotes (M00140)
- Glycine cleavage system (M00621)

## Related pathways
- Folate biosynthesis
